EMBL GEMs Lactobacillus gallinarum HFD4: Exchange and demand reactions
Organism: Lactobacillus gallinarum HFD4
115 reactions.

Boundary reactions, extracellular space, both ways: (S)-Propane-1,2-diol; D-Glucose; H2O; 2',3'-Cyclic AMP; 2',3'-Cyclic CMP; 2',3'-Cyclic GMP; 2',3'-Cyclic UMP; H+; 2-Phosphoglycolate; L-Leucine; 3-Oxoadipate; 4-Aminobenzoate; L-Alanine; Chloride; L-alanine-D-glutamate-meso-2,6-diaminoheptanedioate-D-alanine; L-Arabinose; L Arabinitol; Acetaldehyde; Phosphate; Riboflavin; Adenosine; Ammonium; 2-Oxoglutarate; L-Malate; D-Alanyl-D-alanine; L-Asparagine; D-Alanine; L-Glutamine; Glycine; L-Serine; L-Threonine; L-Arginine; Cys-Gly; N-Acetyl-D-glucosamine(anhydrous)N-Acetylmuramic acid; D Arabinose; Fe3+; L-Lysine; Ornithine; L-Aspartate; L-Phenylalanine; Potassium; L-Proline; Butanesulfonate; Benzoate; Calcium; Cellulose (n=6 repeating units); Citrate; L-Citrulline; Magnesium; Mn2+; Co2+; Zinc; CO2; Coenzyme A; Cu2+; O2; L-Glutamate; Cytidine; Deoxyribose; D-Serine; Fe2+; Enterochelin; Fe-enterobactin; Folate; D-Fructose; Sn-Glycero-3-phosphoethanolamine; D-Galactose; Beta D-Galactose; Galactitol; D-Gluconate; D Gluconate; Glycerol 3-phosphate; Glycolate; Glycerol; Guanosine; Guanine; Hydrogen sulfide; L-Histidine; 4-Hydroxyphenylacetate; Hypoxanthine; L-Isoleucine; Lactose; L-Lactate; Maltohexaose; Two linked disacharide pentapeptide murein units (uncrosslinked, middle of chain); Two disacharide linked murein units, pentapeptide crosslinked tetrapeptide (A2pm->D-ala) (middle of chain); Two disacharide linked murein units, pentapeptide corsslinked tripeptide (A2pm->A2pm) (middle of chain); Three linked disacharide pentapeptide murein units (uncrosslinked, middle of chain); Three disacharide linked murein units (pentapeptide crosslinked tetrapeptide (A2pm->D-ala) tetrapeptide corsslinked tetrapeptide (A2pm->D-ala)) (middle of chain); Melibiose; L-Methionine; S-Methyl-L-methionine; Undecaprenyl-diphospho-N-acetylmuramoyl-(N-acetylglucosamine)-L-ala-D-glu-meso-2,6-diaminopimeloyl-D-ala-D-ala; Undecaprenyl diphosphate; Nitrite; UMP; Uridine; Phthiocerol dimycocerosate A (Mtb); (R)-Pantothenate; Putrescine; Pyruvate; Sulfate; L-Tryptophan; L-Tyrosine; L-Valine; Raffinose; Spermidine; Salmochelin-S4-Fe-III; Salmochelin-S4; Sulfur; Uracil.

Boundary reactions, cytosol, leaves the system: 4-Hydroxy-benzyl alcohol; 5'-deoxyribose; Lipoate (protein bound); (2R,4S)-2-methyl-2,3,3,4-tetrahydroxytetrahydrofuran.